A KEGG organism pathway
Organism: Staphylococcus ursi (Prokaryotes > Bacteria > Bacilli > Staphylococcus)
Derived from the reference map by orthology, which does not show that the pathway is active here.
Only part of this genome's gene assignments is listed here.

## Genes
cysE (GZH82_12630): serine O-acetyltransferase [K00640; EC 2.3.1.30]

This pathway is Exopolysaccharide biosynthesis - Staphylococcus ursi.
KEGG pathway surs00543
Class: Metabolism > Glycan biosynthesis and metabolism

Extracellular polysaccharides or exopolysaccharides (EPS) are diverse macromolecules synthesized by microorganisms and secreted into the surrounding environment. Major parts of biofilms for bacterial communities are formed by exopolysaccharides, such as colonic acid, alginate, Psl polysaccharide, poly-N-acetyl-glucosamine and vibrio polysaccharide. Other examples of EPSs include amylovoran and stewartan in plant-pathogenic bacteria, as well as industrially used xanthan.
